A KEGG organism pathway
Organism: Vibrio furnissii (Prokaryotes > Bacteria > other Gammaproteobacteria > Vibrio)
Genes are placed on KEGG's reference pathway by orthology. The organism may not use every step.

## Reactions
- Hydrogen selenide => Selenophosphoric acid. ATP + Hydrogen selenide + H2O <=> AMP + Selenophosphoric acid + Orthophosphate (R03595, EC 2.7.9.3). Catalysed by selenide, water dikinase: vfu_A02039.
- L-Seryl-tRNA(Sec) + Selenophosphoric acid => L-Selenocysteinyl-tRNA(Sec). L-Seryl-tRNA(Sec) + Selenophosphoric acid <=> L-Selenocysteinyl-tRNA(Sec) + Orthophosphate (R08219, EC 2.9.1.1). Catalysed by L-seryl-tRNA(Ser) seleniumtransferase: vfu_A02064.
- Selenate => Adenylyl selenate. ATP + Selenate <=> Diphosphate + Adenylyl selenate (R04929, EC 2.7.7.4). Catalysed by sulfate adenylyltransferase subunit 1: vfu_A00703; sulfate adenylyltransferase subunit 2: vfu_A00701.
- L-Selenocysteine => L-Selenocystathionine. O-Phosphorylhomoserine + L-Selenocysteine <=> L-Selenocystathionine + Orthophosphate (R04944, EC 2.5.1.48). Catalysed by cystathionine gamma-synthase: vfu_A00582.
- L-Selenocystathionine => Selenohomocysteine. L-Selenocystathionine + H2O <=> Selenohomocysteine + Ammonia + Pyruvate (R04941, EC 4.4.1.13). Catalysed by cysteine-S-conjugate beta-lyase: vfu_A01668; cysteine-S-conjugate beta-lyase: vfu_A03015, vfu_B01508.
- Selenohomocysteine => L-Selenomethionine. Selenohomocysteine + 5-Methyltetrahydropteroyltri-L-glutamate <=> L-Selenomethionine + Tetrahydropteroyltri-L-glutamate (R09365, EC 2.1.1.13, 2.1.1.14). Catalysed by 5-methyltetrahydrofolate--homocysteine methyltransferase: vfu_A03127; 5-methyltetrahydropteroyltriglutamate--homocysteine methyltransferase: vfu_B01345, vfu_A02230.
- L-Selenomethionine => Selenomethionyl-tRNA(Met). ATP + L-Selenomethionine + tRNA(Met) <=> AMP + Diphosphate + Selenomethionyl-tRNA(Met) (R04773, EC 6.1.1.10). Catalysed by methionyl-tRNA synthetase: vfu_A02568.
- L-Selenocysteine => L-Selenocystathionine. O-Succinyl-L-homoserine + L-Selenocysteine <=> L-Selenocystathionine + Succinate (R04946, EC 2.5.1.48). Catalysed by cystathionine gamma-synthase: vfu_A00582.
- Selenite => Hydrogen selenide. Hydrogen selenide + 3 NADP+ + 3 H2O <=> Selenite + 3 NADPH + 5 H+ (R03596, EC 1.8.1.9). Catalysed by thioredoxin reductase (NADPH): vfu_B00905, vfu_A02200.
- Methylselenic acid => Methaneselenol. 2 NADPH + 2 H+ + Methylselenic acid <=> 2 NADP+ + 2 H2O + Methaneselenol (R09372, EC 1.8.1.9). Catalysed by thioredoxin reductase (NADPH): vfu_B00905, vfu_A02200.

The pathway described above: Selenocompound metabolism - Vibrio furnissii
KEGG pathway vfu00450
Class: Metabolism > Metabolism of other amino acids
